soybean saponin I biosynthesis

Organism: Oryza sativa japonica
Source: OryzaCyc PMN 17 (computationally predicted pathway/genome database)

Reactions in order:
1. (3S)-2,3-epoxy-2,3-dihydrosqualene => β-amyrin (EC 5.4.99.39; RXN-7570)
   enzyme: beta-amyrin synthase, encoded by Os06g0483200, Os11g0562100, Os11g0286400
2. β-amyrin + Red-NADPH-Hemoprotein-Reductases + dioxygen => 24-hydroxy-β-amyrin + Ox-NADPH-Hemoprotein-Reductases + H2O (EC 1.14.14.134; RXN-8082)
   no enzyme is linked to this step in the database
3. 24-hydroxy-β-amyrin + Red-NADPH-Hemoprotein-Reductases + dioxygen => soyasapogenol B + Ox-NADPH-Hemoprotein-Reductases + H2O (EC 1.14.14; RXN-8085)
   enzyme: enzyme, encoded by Os08g0429800
4. β-amyrin + Red-NADPH-Hemoprotein-Reductases + dioxygen => sophoradiol + Ox-NADPH-Hemoprotein-Reductases + H2O (EC 1.14.14; RXN-8083)
   no enzyme is linked to this step in the database
   follows step 1
5. sophoradiol + Red-NADPH-Hemoprotein-Reductases + dioxygen => soyasapogenol B + Ox-NADPH-Hemoprotein-Reductases + H2O (EC 1.14.14.134; RXN-8084)
   no enzyme is linked to this step in the database
6. UDP-α-D-glucuronate + soyasapogenol B => H+ + UDP + soyasapogenol B-3-O-β-glucuronide (EC 2.4.1.262; RXN-8086)
   no enzyme is linked to this step in the database
   follows step 3
7. UDP-α-D-galactose + soyasapogenol B-3-O-β-glucuronide => H+ + UDP + soyasaponin III (EC 2.4.1.272; RXN-12319)
   enzyme: soyasapogenol B glucuronide galactosyltransferase, encoded by Os03g0724000
8. UDP-β-L-rhamnose + soyasaponin III => H+ + UDP + soyasaponin I (EC 2.4.1.273; RXN-12320)
   enzyme: soyasaponin III rhamnosyltransferase, encoded by Os01g0865400

Genes (6): OsOSC6, Os11g0562100, Os11g0286400, Os08g0429800, Os03g0724000, Os01g0865400

Identifier: PWY-5203
Pathway class: Triterpenoid Biosynthesis
References: PMID 12188349, 12644640, 11830145, 10540988, 15134504, 11344312, 12365835, 11510484, 9746369, 12721381, 12492844, 14751299, 16478469, 22039103, 20350545

Summary:
Supporting evidence for this pathway in Oryza sativa Japonica Group: Enzyme(s) that catalyzes one or more of the key reactions in this pathway were predicted in Oryza sativa Japonica Group. Summary from MetaCyc: General Background Saponins are glycosides of triterpenoid (this pathway) or steroidal aglycones (see phytosterol biosynthesis (plants)) with a varying number of sugar side chains. Saponins are especially enriched in plant epidermal cells forming a protective surfactant that forms a soapy froth when mixed with water [PMID 12188349]. Found among a wide variety of plants legumes constitute a major source of saponins [PMID 12644640]. The saponins isolated from soybean and other legumes, also referred to as soyasaponins, are derived from triterpenoid aglycones such as soyasapogenol A, B, E, medicagenic acid, hederagenin and bayogenin which have been identified through metabolic profiling [PMID 11830145]. Saponins possess a number of biological activities that have been intensively investigated over the last few decades. Extracts of plants rich on saponins have been demonstrated to have allelopathic, antiflammatory, hemolytic, cholesterol lowering [PMID 10540988] and anticancer properties [PMID 15134504] but are also known to reduce the digestibility in ruminants [PMID 8726748, 10552705] and to be generally toxic to cold blooded animals and insects. The diversity in conjugation of saponins increases the biological activity of those compounds compared to their aglycone (sapogenin) complements [PMID 11344312]. In addition, saponin has been successfully tested as a cleaning agent for remediation of heavy metal contaminated soils [PMID 12365835]. However, the physiological significance of saponins in plants remains poorly understood and requires further research. About This Pathway The first committed step in the biosynthesis of triterpenoid saponins is the cyclization of 2,3-oxidosqualene, a common intermediate in the biosynthesis of terpenoids that marks both a branching point for phytosterols and triterpenoid biosyntheses [PMID 11510484] and primary (sterols) and secondary (triterpenoids) metabolism [PMID 9746369]. The reaction is carried out by a specific oxidosqualene cyclase (OSC), i.e. β-amyrin synthase (bAS) that catalyzes the formation of β-amyrin and is inducible upon treatment with methyljasmonate [PMID 12721381]. β-amyrin is the central compound that represents another branch point in the saponin biosynthesis and can be converted into at least five different triterpenoid aglycones in legumes [PMID 12492844].The cyclization of 2,3-oxidosqualene can generate more than 80 different skeleton types leading to tetra- and pentacyclic compounds via multiple (8-10) asymmetric centres in one single enzymatic step [PMID 14751299]. That clearly indicates the high stereospecificity of the enzyme involved in a series of intermediate reactions which mechanism has been thoroughly investigated [PMID 9746369]. The further decoration of β-amyrin towards the synthesis of soyasaponins involves hydroxylation and glycosylation reactions. In analogy to a series of similar oxidative reactions involved in the biosynthesis of brassinosteroids (brassinosteroid biosynthesis I, brassinolide biosynthesis II) the involvement of cytochrome P450 dependent monooxygenases have been expected for the formation of soysaponin [PMID 12644640] [PMID 14751299]. The characterization of a 24-hydroxylase being able to hydroxylate both β-amyrin to form olean-12-ene-3beta,24-diol and sophoradiol to generate soyasapogenol B has been reported [PMID 16478469]. The next activity, which forms soyasapogenol, is also carried out by a cytochrome P450 [PMID 22039103]. The remaining reaction of the pathway concerns the attachment of glycosidic residues to the sapogenin, leading to the formation of a saponin. The first step is the attachemnt of β-glucuronate, resulting in soyasapogenol B-3-O-β-glucuronide, which is catalyzed by soyasapogenol glucuronosyltransferase (UGASGT). This is followed by attachment of β-galactose and L-rhamnose, forming soyasaponin I [PMID 20350545].
